# Glutathione metabolism - Phytobacter sp. MRY16-398
KEGG pathway mety00480
Organism: Phytobacter sp. MRY16-398 (Prokaryotes > Bacteria > Enterobacteria > Phytobacter)
The steps and any description are KEGG's general ones. This genome's genes are matched to them by orthology.
Class: Metabolism > Metabolism of other amino acids

## Glutathione biosynthesis, glutamate => glutathione (module M00118, complete in this genome)
(1) L-Glutamate => gamma-L-Glutamyl-L-cysteine. ATP + L-Glutamate + L-Cysteine <=> ADP + Orthophosphate + gamma-L-Glutamyl-L-cysteine (R00894, EC 6.3.2.2). Catalysed by glutamate---cysteine ligase: gshA (MRY16398_11320); glutamate---cysteine ligase / carboxylate-amine ligase: ybdK (MRY16398_41820).
(2) gamma-L-Glutamyl-L-cysteine => Glutathione. ATP + gamma-L-Glutamyl-L-cysteine + Glycine <=> ADP + Orthophosphate + Glutathione (R00497, EC 6.3.2.3). Catalysed by glutathione synthase: gshB (MRY16398_08770).

## Further reactions
- 5-Oxoproline => L-Glutamate. ATP + 5-Oxoproline + 2 H2O <=> ADP + Orthophosphate + L-Glutamate (R00251, EC 3.5.2.9). Catalysed by 5-oxoprolinase (ATP-hydrolysing) subunit A: ybgL (MRY16398_40430); 5-oxoprolinase (ATP-hydrolysing) subunit B: MRY16398_40450; 5-oxoprolinase (ATP-hydrolysing) subunit C: MRY16398_40440.
- NADPH + Glutathione disulfide => NADP+ + Glutathione. 2 Glutathione + NADP+ <=> Glutathione disulfide + NADPH + H+ (R00115, EC 1.8.1.7). Catalysed by glutathione reductase (NADPH): MRY16398_02700.
- Glutathione => Glutathione disulfide. Hydrogen peroxide + 2 Glutathione <=> Glutathione disulfide + 2 H2O (R00274, EC 1.11.1.9). Catalysed by glutathione peroxidase: MRY16398_25640, btuE (MRY16398_23110).
- Glutathione => Cys-Gly + L-Glutamate. Glutathione + H2O <=> Cys-Gly + L-Glutamate (R00494, EC 3.4.19.13). Catalysed by gamma-glutamyltranspeptidase / glutathione hydrolase: MRY16398_03580.
- Cys-Gly => Glycine + L-Cysteine. Cys-Gly + H2O <=> L-Cysteine + Glycine (R00899, EC 3.4.11.1, 3.4.11.2, 3.4.11.23, 3.4.13.-). Catalysed by leucyl aminopeptidase: pepA (MRY16398_49770); aminopeptidase N: pepN (MRY16398_37440); dipeptidase D: MRY16398_45450; PepB aminopeptidase: pepB (MRY16398_13680).
- Glutathione + L-Amino acid => (5-L-Glutamyl)-L-amino acid + Cys-Gly. Glutathione + L-Amino acid <=> Cys-Gly + (5-L-Glutamyl)-L-amino acid (R01262, EC 2.3.2.2). Catalysed by gamma-glutamyltranspeptidase / glutathione hydrolase: MRY16398_03580.
- RX + Glutathione => R-S-Glutathione. RX + Glutathione <=> Halide + R-S-Glutathione (R03522, EC 2.5.1.18). Catalysed by glutathione S-transferase: MRY16398_16020, yliJ (MRY16398_39060), MRY16398_39160, MRY16398_52340, MRY16398_23690.
- R-S-Glutathione => R-S-Cysteinylglycine + L-Glutamate. R-S-Glutathione + H2O <=> R-S-Cysteinylglycine + L-Glutamate (R03916, EC 2.3.2.2). Catalysed by gamma-glutamyltranspeptidase / glutathione hydrolase: MRY16398_03580.
- R-S-Cysteinylglycine => S-Substituted L-cysteine + Glycine. R-S-Cysteinylglycine + H2O <=> S-Substituted L-cysteine + Glycine (R04951, EC 3.4.11.1, 3.4.11.2, 3.4.11.23, 3.4.13.-). Catalysed by leucyl aminopeptidase: pepA; aminopeptidase N: pepN; dipeptidase D: MRY16398_45450; PepB aminopeptidase: pepB.
- Glutathione <=> Cys-Gly + 5-Oxoproline (R11861, EC 4.3.2.7). Catalysed by glutathione-specific gamma-glutamylcyclotransferase: MRY16398_31140.
- NADP+ => NADPH. Isocitrate + NADP+ <=> 2-Oxoglutarate + CO2 + NADPH + H+ (R00267, EC 1.1.1.42). Catalysed by isocitrate dehydrogenase: MRY16398_21770.
- NADP+ => NADPH. 6-Phospho-D-gluconate + NADP+ <=> D-Ribulose 5-phosphate + CO2 + NADPH + H+ (R01528, EC 1.1.1.44). Catalysed by 6-phosphogluconate dehydrogenase: gnd (MRY16398_18090).
- NADP+ => NADPH. beta-D-Glucose 6-phosphate + NADP+ <=> D-Glucono-1,5-lactone 6-phosphate + NADPH + H+ (R02736, EC 1.1.1.363, 1.1.1.49). Catalysed by glucose-6-phosphate 1-dehydrogenase: zwf (MRY16398_35610).
- L-Ornithine => Putrescine. L-Ornithine <=> Putrescine + CO2 (R00670, EC 4.1.1.17). Catalysed by ornithine decarboxylase: MRY16398_08440.
- Putrescine => Spermidine. S-Adenosylmethioninamine + Putrescine <=> 5'-Methylthioadenosine + Spermidine (R01920, EC 2.5.1.16). Catalysed by spermidine synthase: speE (MRY16398_46950).
- Cadaverine => Aminopropylcadaverine. S-Adenosylmethioninamine + Cadaverine <=> 5'-Methylthioadenosine + Aminopropylcadaverine (R08359, EC 2.5.1.16). Catalysed by spermidine synthase: speE.

## Modules complete in this genome
- Glutathione biosynthesis, glutamate => glutathione (M00118)
